unsaturated, even numbered fatty acid β-oxidation

Organism: Quercus suber
Source: CorkoakCyc enzyme list, placed on PMN pathways by enzyme name (computationally predicted pathway/genome database)

Identifier: PWY-5138
Synonyms: fatty acid β-oxidation IV (unsaturated, even number)
Pathway class: Fatty Acid Degradation
Evidence in the reference record: computational

Summary (from the reference record of this pathway):
Some of the most prevalent fatty acids in lipid storage tissues, such as linoleate and α-linolenate, contain cis-double bonds on even-numbered carbons. When such fatty acids are processed by the first enzyme of the core β-oxidation pathway, short-chain acyl-CoA oxidase (see fatty acid β-oxidation II (peroxisome)), they are converted into a (2E,4Z)-2,4-dienoyl-CoA. This intermediate cannot proceed directly through the core β-oxidation pathway, and must be processed via either of two alternative routes. In the first route a (2E,4Z)-2,4-dienoyl-CoA enters the so called reductase/isomerase pathway, which involves the enzymes 2,4-dienoyl-CoA reductase and delta-3, delta2-enoyl-CoA isomerase. In this route the dienoyl-CoA is converted to a (2E)-2-enoyl-CoA, which can be processed further by the core β-oxidation pathway. Alternatively, a (2E,4Z)-2,4-dienoyl-CoA can be converted to a (2Z)-2-enoyl-CoA through one more cycle of core beta-oxidation pathway. A cis-2-enoyl-CoA cannot be completely degraded via the core β-oxidation pathway since its hydratation yields a 2,3,4-saturated (3R)-3-hydroxyacyl-CoA which is not a substrate for ENZRXN-12592. Thus, the D-3-hydroxyacyl-CoA enters the so called epimerase pathway that involves converting a 2,3,4-saturated (3R)-3-hydroxyacyl-CoA to a 2,3,4-saturated (3S)-3-hydroxyacyl-CoA by ENZRXN-12606. Alternatively, this conversion can be performed by two stereo-specific enoyl-CoA hydratases. The L-3-hydroxyacyl-CoA then returns to the core β-oxidation pathway for complete degradation. The ENZRXN-12609 and ENZRXN-12606 activities, together with two enzyme activities also found in the core β-oxidation pathway, namely ENZRXN-12601 (2-enoyl-CoA hydratase I) and ENZRXN-12592, are attributed to a single multifunctional protein (MFP). Studies in Cucumis sativus cotyledon suggested the epimerase pathway is much more effective than the reductase/isomerase pathway [PMID 1879422], whereas studies in Arabidopsis thaliana indicated that both pathways have a similar contribution [PMID 11080293].

Reaction steps:
1. a 2,3,4-saturated (3R)-3-hydroxyacyl-CoA <=> a 2,3,4-saturated (3S)-3-hydroxyacyl-CoA (EC 5.1.2.3; OHBUTYRYL-COA-EPIM-RXN)
   enzyme: 3-hydroxybutyryl-CoA epimerase, encoded by LOC112003821, LOC112026503
2. a 2,3,4-saturated (3R)-3-hydroxyacyl-CoA => a (2E)-2-enoyl-CoA + H2O (EC 4.2.1.119; RXN-7699)
   enzyme: D-specific enoyl-CoA hydratase, encoded by LOC112002907, LOC112018181, LOC112018301, LOC112009493, LOC112031256, LOC112038987
3. a (2E,4Z)-2,4-dienoyl-CoA + NADPH + H+ => a (3E)-3-enoyl-CoA + NADP+ (EC 1.3.1.124; RXN-7835)
   enzyme: 2,4-dienoyl-CoA reductase, encoded by LOC111989912, LOC111990042, LOC112007613, LOC112011083, LOC112035780, LOC112013908
4. a (3E)-3-enoyl-CoA <=> a (2E)-2-enoyl-CoA (EC 5.3.3.8; RXN-7836)
   enzyme: enoyl-CoA isomerase, encoded by LOC112003303, LOC112003821, LOC111993892, LOC111994941, LOC112026503, LOC112010206, LOC111996487, LOC112010481, LOC111983925, LOC111984506, LOC111986685, LOC112014825, LOC112037898
5. a (2E)-2-enoyl-CoA + H2O <=> a 2,3,4-saturated (3S)-3-hydroxyacyl-CoA (EC 4.2.1.17; ENOYL-COA-HYDRAT-RXN)
   enzyme: enoyl-CoA hydratase, encoded by LOC112017655, LOC112003821, LOC112021230, LOC111993757, LOC112026503, LOC111983316, LOC112031740, LOC112014109, LOC111987845
   follows step 2

Genes (32): LOC112003821, LOC112026503, LOC112002907, LOC112018181, LOC112018301, LOC112009493, LOC112031256, LOC112038987, LOC111989912, LOC111990042, LOC112007613, LOC112011083, LOC112035780, LOC112013908, LOC112003303, LOC111993892, LOC111994941, LOC112010206, LOC111996487, LOC112010481, LOC111983925, LOC111984506, LOC111986685, LOC112014825, LOC112037898, LOC112017655, LOC112021230, LOC111993757, LOC111983316, LOC112031740, LOC112014109, LOC111987845
